Carbapenem biosynthesis - Brenneria nigrifluens
KEGG pathway bng00332
Organism: Brenneria nigrifluens (Prokaryotes > Bacteria > Enterobacteria > Brenneria)
Projected from a reference pathway through KEGG orthologs, so not all of it need apply to this organism.
Class: Metabolism > Biosynthesis of other secondary metabolites

[Reactions]
* L-Glutamate => L-Glutamyl 5-phosphate. ATP + L-Glutamate <=> ADP + L-Glutamyl 5-phosphate (R00239, EC 2.7.2.11). Catalysed by glutamate 5-kinase: EH206_04805.
* L-Glutamyl 5-phosphate => L-Glutamate 5-semialdehyde. L-Glutamate 5-semialdehyde + Orthophosphate + NADP+ <=> L-Glutamyl 5-phosphate + NADPH + H+ (R03313, EC 1.2.1.41). Catalysed by glutamate-5-semialdehyde dehydrogenase: proA (EH206_04810).
